Organism: Bos taurus

Inferred computationally, by protein orthology, from the curated human pathway; names of forms and residue numbers follow that pathway's proteins.

Steps, following the curated links (steps without a link are placed after those that make their inputs):

Step 1. STON2 is neddylated
NEDD8(1-81) + STON2,1 → NEDD8-STONs
Takes place in: cytosol
Where:
  STON2,1 = any of STON2, STON1
  NEDD8-STONs = any of NEDD8-STON2, NEDD8-STON1
  NEDD8-STON2: with neddylated lysine
  NEDD8-STON1: with neddylated lysine
Evidence (PubMed): 21102408
Followed by: step 2

Step 2. NEDD8-STON binds TOR1 hexamer and COP9 complex
COP9 + NEDD8-STONs + TOR1 hexamer → NEDD8-STONs:TOR1 hexamer:COP9
Takes place in: cytosol
Where:
  COP9 = complex of COPS3, COPS2, COPS6, COP9 signalosome complex subunit 7, GPS1, COPS4, COPS8, COPS5(2-334)
  COP9 signalosome complex subunit 7 = any of COPS7A, COPS7B
  TOR1 hexamer = any of TOR1A hexamer, TOR1B hexamer
  TOR1A hexamer = complex of 6 TOR1A
  TOR1B hexamer = complex of 6 TOR1B
  NEDD8-STONs:TOR1 hexamer:COP9 = complex of COP9, NEDD8-STONs, TOR1 hexamer
Evidence (PubMed): 21102408
Followed by: step 3

Step 3. COP9 and TOR1 deneddylate STON2
NEDD8-STONs:TOR1 hexamer:COP9 → NEDD8(1-81) + COP9 + STON2,1 + TOR1 hexamer
Takes place in: cytosol
Catalysed by: NEDD8-STONs:TOR1 hexamer:COP9, deNEDDylase activity (active unit: COPS4)
Evidence (PubMed): 21102408

Step 4. STON2 binds SYT proteins
SYT dimers [plasma membrane] + STON2,1 [cytosol] → STON2,1:SYT dimers [plasma membrane]
Where:
  SYT dimers = any of SYT1 dimer, SYT2 dimer, SYT9 dimer, SYT11 dimer, SYT8 dimer
  SYT1 dimer = complex of 2 SYT1
  SYT2 dimer = complex of 2 A0A3Q1LZP6
  SYT9 dimer = complex of 2 SYT9
  SYT11 dimer = complex of 2 SYT11
  SYT8 dimer = complex of 2 SYT8
  STON2,1:SYT dimers = complex of SYT dimers, STON2,1
Evidence (PubMed): 11454741, 19732400, 14726597, 18166656, 16459302
Leads on, in another pathway, to: CLASP proteins and cargo are recruited to the nascent clathrin-coated pit

Step 5. ARRB bind GPCRs
ARRB-binding GPCRs [plasma membrane] + ARRB [cytosol] → ARRB:ARRB-binding GPCRs [plasma membrane]
Where:
  ARRB-binding GPCRs = any of CHRM2, WNT5A:FZD4:p-DVL2, p-AVPR2:AVP(20-28), pS-ADRB2:Catecholamine, AGTR1, TACR1
  WNT5A:FZD4:p-DVL2 = complex of N4GlycoAsn-PalmS-WNT5A:FZD4, p-DVL2
  N4GlycoAsn-PalmS-WNT5A:FZD4 = complex of F1MLJ8, N4GlycoAsn-PalmS WNT5A(36-380)
  N4GlycoAsn-PalmS WNT5A(36-380): with N4-glycosyl-L-asparagine, O-palmitoleyl-L-serine at 244
  p-DVL2: with phosphorylated residue
  p-AVPR2:AVP(20-28) = complex of AVP(20-28), phospho-AVPR2
  phospho-AVPR2: with phosphorylated residue
  pS-ADRB2:Catecholamine = complex of phospho-pS-ADRB2, ADR, NAd
  phospho-pS-ADRB2: with O-phospho-L-serine
  ADR, NAd = any of ADR, NAd
  ADR = (R)-adrenaline(1+)
  NAd = (R)-noradrenaline(1+)
  ARRB = any of ARRB1, ARRB2
  ARRB:ARRB-binding GPCRs = complex of ARRB-binding GPCRs, ARRB
Evidence (PubMed): 8553074, 12464600, 24680432, 16516836, 26829388, 16460808, 16903783, 12958364, 7822302, 24186068, 8837779, 19853559, 17456551
Followed by: step 6
Leads on, in another pathway, to: CLASP proteins and cargo are recruited to the nascent clathrin-coated pit

Step 6. ARBB recruits GPCRs into clathrin-coated pits
ARRB:ARRB-binding GPCRs + PI(4,5)P2:p-T156 AP-2:clathrin:FCHO1,2:ITSNs:EPS15:REPS1:SGIP1:NECAPs:AAK1 → ARBBs:ARBB-binding GPCRs:clathrin-coated pit
Takes place in: plasma membrane
Negative regulators: UBQLN2:UIM-containing proteins [cytosol]
Where:
  PI(4,5)P2:p-T156 AP-2:clathrin:FCHO1,2:ITSNs:EPS15:REPS1:SGIP1:NECAPs:AAK1 = complex of EPS15, ITSNs, NECAPs, 2 clathrin triskelion, AAK1, 3 p-T156 AP-2 Complex, PIP2, REPS1, FCHO1,2 dimer, Ghost homologue of SGIP1
  ITSNs = any of ITSN1, F1MC50
  NECAPs = any of NECAP1, NECAP2
  clathrin triskelion = complex of 3 Clathrin light chains, 3 CLTC-1
  Clathrin light chains = any of CLTA, CLTB
  p-T156 AP-2 Complex = complex of AP2S1, p-T156 AP2M1, AP2B1, Adaptor protein complex 2 (AP-2) large adaptins
  p-T156 AP2M1: with O-phospho-L-threonine at 156
  Adaptor protein complex 2 (AP-2) large adaptins = any of AP2A2(1-939), AP2A1
  PIP2 = 1-phosphatidyl-1D-myo-inositol 4,5-bisphosphate(5-)
  FCHO1,2 dimer = any of FCHO1 dimer, FCHO2 dimer
  FCHO1 dimer = complex of 2 FCHO1
  FCHO2 dimer = complex of 2 FCHO2
  ARBBs:ARBB-binding GPCRs:clathrin-coated pit = complex of ARRB:ARRB-binding GPCRs, PI(4,5)P2:p-T156 AP-2:clathrin:FCHO1,2:ITSNs:EPS15:REPS1:SGIP1:NECAPs:AAK1
  UBQLN2:UIM-containing proteins = complex of EPS15,EPN1,EPN2, UBQLN2
  EPS15,EPN1,EPN2 = any of EPS15, EPN1, EPN2
Evidence (PubMed): 10097102, 11588219, 8837779, 18199683, 9169477, 16460808
Leads on, in another pathway, to: CLASP proteins and cargo are recruited to the nascent clathrin-coated pit

Step 7. AP2 binds chlorpromazine
AP-2 Complex + chlorpromazine → AP2:chlorpromazine
Takes place in: cytosol
Where:
  AP-2 Complex = complex of AP2S1, AP2M1, AP2B1, Adaptor protein complex 2 (AP-2) large adaptins
  chlorpromazine = chlorpromazine [Guide to Pharmacology:83]
  AP2:chlorpromazine = complex of AP-2 Complex, chlorpromazine
Evidence (PubMed): 17522231, 12429842

Step 8. AP-2 directly binds some endocytic cargo
AP-2 Complex [cytosol] + AP-2 cargo [plasma membrane] → AP-2:cargo [plasma membrane]
Negative regulators: AP2:chlorpromazine [cytosol]
Where:
  AP-2 cargo = any of AP-2 YXXPhi cargo, AP-2 dileucine-containing cargo
  AP-2 YXXPhi cargo = any of KIAA0319 dimer, holoTF:TFRC dimer, IGF2R, F6RJ01, SLC18A3, M6PR, PolyUb-CFTR, IL7R
  KIAA0319 dimer = complex of 2 KIAA0319
  holoTF:TFRC dimer = complex of TFRC dimer, 2 holoTF
  TFRC dimer = complex of 2 TFRC(1-760)
  holoTF = complex of apoTF, 2 Fe3+
  PolyUb-CFTR: with ubiquitinylated lysine
  AP-2 dileucine-containing cargo = any of CD3D, CD3G, VAMP4, CD4, SLC2A8, SCARB2
  AP-2:cargo = complex of AP-2 Complex, AP-2 cargo
Evidence (PubMed): 18032517, 20351096, 11071885, 21995445, 17267500, 15473838, 17713526, 2257624, 16516836, 7569928, 16903783, 26403691, 12086608, 16723738, 2890644, 24186068, 17360967, 1317852, 3417785, 19140243, 9812899, 1535555
Leads on, in another pathway, to: CLASP proteins and cargo are recruited to the nascent clathrin-coated pit

Step 9. UBQLNs bind UIM-containing adaptor proteins
EPS15,EPN1,EPN2 + UBQLN2,1 → UNQLNs:UIM proteins
Takes place in: cytosol
Where:
  UBQLN2,1 = any of UBQLN2, UBQLN1
  UNQLNs:UIM proteins = complex of EPS15,EPN1,EPN2, UBQLN2,1
Evidence (PubMed): 10983987, 16159959, 18199683, 11076969, 14662753

Step 10. ADBRK1,2 phosphorylate AVPR2
AVPR2:AVP(20-28) [plasma membrane] + ATP [cytosol] → ADP [cytosol] + p-AVPR2:AVP(20-28) [plasma membrane]
Catalysed by: ADBRK1,2 [cytosol], beta-adrenergic receptor kinase activity (EC 2.7.11.15)
Where:
  AVPR2:AVP(20-28) = complex of AVPR2, AVP(20-28)
  ADBRK1,2 = any of ADRBK2 (GRK3), p-S29-ADRBK1 (GRK2)
  p-S29-ADRBK1 (GRK2): with O-phospho-L-serine at 29
Evidence (PubMed): 15671180

Step 11. LDLR is bound by DAB2 and ARH
DAB2,LDLRAP1 [cytosol] + LDL:LDLR complex [plasma membrane] → DAB2,LDLRAP1:LDLR:LDL [plasma membrane]
Where:
  DAB2,LDLRAP1 = any of LDLRAP1, DAB2
  LDL:LDLR complex = complex of LDLR, LDL
  LDL = complex of 690 PL, 1500 cholesterol ester, 670 CHOL, 170 TAGs, APOB(28-4563)
  PL = phospholipid
  cholesterol ester = cholesteryl ester
  CHOL = cholesterol
  TAGs = triglyceride
  DAB2,LDLRAP1:LDLR:LDL = complex of DAB2,LDLRAP1, LDL:LDLR complex
Evidence (PubMed): 1968060, 12451172, 12234931, 15728179, 12221107, 11247302, 12944396, 20231386
Leads on, in another pathway, to: CLASP proteins and cargo are recruited to the nascent clathrin-coated pit

Step 12. Epsin family proteins bind ubiquitinated cargo
EPS15,EPN1,EPN2 [cytosol] + ubiquitinated cargo [plasma membrane] → EPS15,EPN1,EPN2:ubiquitinated cargo [plasma membrane]
Where:
  ubiquitinated cargo = any of EGF-like ligands:Ub-p-6Y-EGFR:p-Y371-CBL:GRB2:REPS2, EGF-like ligands:p-6Y-EGFR:p-Y371-CBL:GRB2:CIN85:Endophilin:Epsin:EPS15L1:p-EPS15:HGS:STAM:Clathrin
  EGF-like ligands:Ub-p-6Y-EGFR:p-Y371-CBL:GRB2:REPS2 = complex of EGF-like ligands:Ub-p-6Y-EGFR:p-Y371-CBL:GRB2, REPS2
  EGF-like ligands:Ub-p-6Y-EGFR:p-Y371-CBL:GRB2 = complex of 2 p-6Y-EGFR, 2 ubiquitin, 2 EGF-like ligands, 2 p-Y371-CBL:GRB2
  p-6Y-EGFR: with O4'-phospho-L-tyrosine at 1016, O4'-phospho-L-tyrosine at 1069, O4'-phospho-L-tyrosine at 1092, O4'-phospho-L-tyrosine at 1110, O4'-phospho-L-tyrosine at 1172, O4'-phospho-L-tyrosine at 1197
  ubiquitin = any of UBB(1-76), UBA52(1-76), RPS27A(1-76), UBC(1-76)
  EGF-like ligands = any of TGFA(40-89), AREG(101-187), EPGN(23-154), BTC(32-111), EREG(63-108), HBEGF(63-148)
  p-Y371-CBL:GRB2 = complex of GRB2-1, p-Y371-CBL
  p-Y371-CBL: with O4'-phospho-L-tyrosine at 371
  EGF-like ligands:p-6Y-EGFR:p-Y371-CBL:GRB2:CIN85:Endophilin:Epsin:EPS15L1:p-EPS15:HGS:STAM:Clathrin = complex of 2 p-Y371-CBL, 2 GRB2-1, EPS15L1, CIN85:endophilin, 2 p-6Y-EGFR, 2 EGF-like ligands, EPN1, Clathrin:AP-2 complex, p-Eps15:HGS:STAM
  CIN85:endophilin = complex of SH3KBP1 tetramer, SH3GLs
  SH3KBP1 tetramer = complex of 4 SH3KBP1
  SH3GLs = any of SH3GL2 dimer, SH3GL1 dimer, SH3GL3 dimer
  SH3GL2 dimer = complex of 2 SH3GL2
  SH3GL1 dimer = complex of 2 SH3GL1
  SH3GL3 dimer = complex of 2 SH3GL3
  Clathrin:AP-2 complex = complex of AP-2 complex, Clathrin
  AP-2 complex = complex of Adaptor protein complex 2 (AP-2) large adaptins, AP2M1, AP2S1, AP2B1
  Clathrin = complex of 3 CLTC, 3 CLTA
  p-Eps15:HGS:STAM = complex of HGS, STAM, phospho-EPS15
  STAM = any of F6RS49, STAM2
  phospho-EPS15: with O4'-phospho-L-tyrosine at 849
  EPS15,EPN1,EPN2:ubiquitinated cargo = complex of EPS15,EPN1,EPN2, ubiquitinated cargo
Evidence (PubMed): 22942912, 9723620, 19696798, 24746795, 10567358, 12717448, 11919637, 22357968, 16903783, 11988742, 24384571
Leads on, in another pathway, to: CLASP proteins and cargo are recruited to the nascent clathrin-coated pit

Step 13. DAB2 binds LRP2
DAB2 [cytosol] + LRP2 [plasma membrane] → LRP2:DAB2 [plasma membrane]
Where:
  LRP2:DAB2 = complex of DAB2, LRP2
Evidence (PubMed): 12234931, 11927540, 10769163, 15134832
Leads on, in another pathway, to: CLASP proteins and cargo are recruited to the nascent clathrin-coated pit

Step 14. PICALM binds R-SNAREs
PICALMs [cytosol] + VAMP2,3,8 [plasma membrane] → PICALM:VAMP2,3,8 [plasma membrane]
Where:
  PICALMs = any of A0A3Q1NKA6, SNAP91
  VAMP2,3,8 = any of VAMP2, VAMP8
  PICALM:VAMP2,3,8 = complex of PICALMs, VAMP2,3,8
Evidence (PubMed): 10436022, 22118466
Leads on, in another pathway, to: CLASP proteins and cargo are recruited to the nascent clathrin-coated pit

Members (99): A0A3Q1LZP6, A0A3Q1NKA6, AAK1, ADRB2, AGTR1, AP2A1, AP2A2, AP2B1, AP2M1, AP2S1, APOB, AREG, ARRB1, ARRB2, AVP, AVPR2, BTC, CBL, CD3D, CD3G, CD4, CFTR, CHRM2, CLTA, CLTB, CLTC, COPS2, COPS3, COPS4, COPS5, COPS6, COPS7A, COPS7B, COPS8, DAB2, DVL2, EGFR, EPGN, EPN1, EPN2, EPS15, EPS15L1, EREG, F1MC50, F1MLJ8, F6RJ01, F6RS49, FCHO1, FCHO2, GPS1, GRB2, GRK2, GRK3, HBEGF, HGS, IGF2R, IL7R, ITSN1, KIAA0319, LDLR, LDLRAP1, LRP2, M6PR, NECAP1, NECAP2, NEDD8, REPS1, REPS2, RPS27A, SCARB2, SH3GL1, SH3GL2, SH3GL3, SH3KBP1, SLC18A3, SLC2A8, SNAP91, STAM2, STON1, STON2, SYT1, SYT11, SYT8, SYT9, TACR1, TF, TFRC, TGFA, TOR1A, TOR1B, UBA52, UBB, UBC, UBQLN1, UBQLN2, VAMP2, VAMP4, VAMP8, WNT5A

These steps make up the pathway: Cargo recognition for clathrin-mediated endocytosis
Reactome R-BTA-8856825

Part of: Clathrin-mediated endocytosis

Evidence (PubMed): 23482940, 24186068, 14985334, 16870701, 12952941, 20485680, 19696796, 20448150, 16382132